Organism: Chlamydomonas reinhardtii
Source: MapMan bin assignment (PLAZA 5.0)

Component (1):
- CHLRE_15g643600v5 (uncharacterized protein)

Component (1):
CHLRE_07g339700v5

Component (1):
CHLRE_12g513950v5

MapMan bin: Coenzyme metabolism > iron-sulfur cluster assembly machinery > plastidial SUF system > assembly phase > SUF-BCD scaffold complex
Identifier: 7.11.1.1.1
Parent bin: Coenzyme metabolism > iron-sulfur cluster assembly machinery > plastidial SUF system > assembly phase
Child terms with annotated genes: Coenzyme metabolism > iron-sulfur cluster assembly machinery > plastidial SUF system > assembly phase > SUF-BCD scaffold complex > component SUF-B (1); Coenzyme metabolism > iron-sulfur cluster assembly machinery > plastidial SUF system > assembly phase > SUF-BCD scaffold complex > component SUF-C (1); Coenzyme metabolism > iron-sulfur cluster assembly machinery > plastidial SUF system > assembly phase > SUF-BCD scaffold complex > component SUF-D (1)
